Tetrahydrofolate biosynthesis in Streptosporangium sandarakinum

Class: Cofactor biosynthesis. Proteins placed by automatic annotation (unreviewed entries).

Sub-pathway: 2-amino-4-hydroxy-6-hydroxymethyl-7,8-dihydropteridine diphosphate from 7,8-dihydroneopterin triphosphate
Step 3 of 4: dihydroneopterin aldolase (EC 4.1.2.25). Genes: HDA43_003470 (A0A852V4U7)
  7,8-dihydroneopterin = 6-hydroxymethyl-7,8-dihydropterin + glycolaldehyde [RHEA:10540]
Step 4 of 4: 2-amino-4-hydroxy-6-hydroxymethyldihydropteridine diphosphokinase (EC 2.7.6.3). Genes: HDA43_003471 (A0A852UVG9)
  6-hydroxymethyl-7,8-dihydropterin + ATP = (7,8-dihydropterin-6-yl)methyl diphosphate + AMP + H(+) [RHEA:11412]

Sub-pathway: 7,8-dihydrofolate from 2-amino-4-hydroxy-6-hydroxymethyl-7,8-dihydropteridine diphosphate and 4-aminobenzoate
Step 1 of 2: dihydropteroate synthase (EC 2.5.1.15). Genes: HDA43_003468 (A0A852UYK3)
  (7,8-dihydropterin-6-yl)methyl diphosphate + 4-aminobenzoate = 7,8-dihydropteroate + diphosphate [RHEA:19949]

Not placed at a step:
Other members. Genes: HDA43_000464 (A0A852UXH7)
